Organism: Lotus japonicus
Source: MapMan bin assignment (MapMan store resource 543)

Catalytic component PS (2):
lotjagi1g1v0651100, lotjagi4g1v0255100_lc

Component NCT (1):
lotjagi6g1v0054700

Component PEN2 (1):
lotjagi1g1v0319500

Component APH1 (1):
lotjagi3g1v0497700

MapMan bin: Protein modification > targeting peptide maturation > endomembrane system > gamma secretase complex
Identifier: 18.11.1.5
Parent bin: Protein modification > targeting peptide maturation > endomembrane system
Child terms with annotated genes: Protein modification > targeting peptide maturation > endomembrane system > gamma secretase complex > catalytic component PS (2); Protein modification > targeting peptide maturation > endomembrane system > gamma secretase complex > component NCT (1); Protein modification > targeting peptide maturation > endomembrane system > gamma secretase complex > component PEN2 (1); Protein modification > targeting peptide maturation > endomembrane system > gamma secretase complex > component APH1 (1)
